Organism: Psychrobacter fozii. Proteins placed by automatic annotation (unreviewed entries).

Sub-pathway: 2-oxobutanoate from L-threonine
Step 1 of 1: threonine ammonia-lyase (EC 4.3.1.19). Genes: ilvA (DFP82_10894, A0A2V4UHI1)
  L-threonine = 2-oxobutanoate + NH4(+) [RHEA:22108]

Sub-pathway: L-isoleucine from 2-oxobutanoate
Step 1 of 4: acetolactate synthase (EC 2.2.1.6). Genes: DFP82_109125 (A0A2V4VH92), DFP82_109124 (A0A2V4VS87)
  2 pyruvate + H(+) = (2S)-2-acetolactate + CO2 [RHEA:25249]
Step 2 of 4: ketol-acid reductoisomerase (NADP(+)) (EC 1.1.1.86); ketol-acid reductoisomerase [NAD(P)(+)] (EC 1.1.1.383). Genes: ilvC (DFP82_109126, A0A2V4UNQ8)
  (2R)-2,3-dihydroxy-3-methylbutanoate + NADP(+) = (2S)-2-acetolactate + NADPH + H(+) [RHEA:22068]
  (2R,3R)-2,3-dihydroxy-3-methylpentanoate + NADP(+) = (S)-2-ethyl-2-hydroxy-3-oxobutanoate + NADPH + H(+) [RHEA:13493]
Step 3 of 4: dihydroxy-acid dehydratase (EC 4.2.1.9). Genes: ilvD (DFP82_104189, A0A2V4UGU3)
  (2R,3R)-2,3-dihydroxy-3-methylpentanoate = (S)-3-methyl-2-oxopentanoate + H2O [RHEA:27694]
  (2R)-2,3-dihydroxy-3-methylbutanoate = 3-methyl-2-oxobutanoate + H2O [RHEA:24809]
Step 4 of 4: branched-chain-amino-acid transaminase (EC 2.6.1.42). Genes: ilvE (DFP82_10470, A0A2V4V9Z1)
  L-isoleucine + 2-oxoglutarate = (S)-3-methyl-2-oxopentanoate + L-glutamate [RHEA:24801]
  L-valine + 2-oxoglutarate = 3-methyl-2-oxobutanoate + L-glutamate [RHEA:24813]
  L-leucine + 2-oxoglutarate = 4-methyl-2-oxopentanoate + L-glutamate [RHEA:18321]

Pathway: L-isoleucine biosynthesis (amino-acid biosynthesis) in Psychrobacter fozii.
